Organism: Glycine max
Source: MapMan bin assignment (MapMan store resource 533)

Contractile complex (16):
- LOC100790455 (protein ACCUMULATION AND REPLICATION OF CHLOROPLASTS 6, chloroplastic)
- LOC100809043
- LOC100778286
- LOC100793382
- LOC100778956 (protein ACCUMULATION AND REPLICATION OF CHLOROPLASTS 6, chloroplastic)
- LOC100784356
- LOC100808722
- LOC100804511
- LOC100807368 (dynamin-like protein ARC5)
- LOC100804929
- LOC100786112
- LOC100788129
- LOC100802631
- LOC100788365 (dynamin-like protein ARC5)
- LOC100801208
- LOC100791477

Spatial regulation (10):
- glyma.07g070000
- LOC100499811 (MinE domain-containing protein)
- LOC100801086
- LOC100818147
- LOC100812404 (uncharacterized LOC100812404)
- LOC100803741 (putative septum site-determining protein minD homolog, chloroplastic)
- LOC100306163 (uncharacterized LOC100306163)
- LOC732562
- LOC100802499 (putative septum site-determining protein minD homolog, chloroplastic)
- LOC100793031 (protein MULTIPLE CHLOROPLAST DIVISION SITE 1)

Thylakoid organisation (22):
LOC100781669, LOC100785233, LOC100792508, glyma.15g095700, LOC100816130, LOC100785118, LOC100782020, LOC100814341, LOC100808213, LOC100819362, LOC100817121, LOC100818209, LOC100306022, LOC100779135, LOC100781742, glyma.02g132900, LOC100796767, glyma.15g250600, LOC100794403, LOC100779964, LOC100785663, glyma.20g026900

Separation (6):
- LOC100500209 (YGGT domain-containing protein)
- LOC100784987 (protein CLMP1)
- LOC100786963 (protein CLMP1)
- LOC100796592 (chromophore lyase CRL, chloroplastic)
- LOC100800615 (chromophore lyase CRL, chloroplastic)
- LOC100819562 (ylmG homolog protein 1-2, chloroplastic)

Plastidic peptidoglycan system (8):
- LOC100776096 (UDP-N-acetylmuramoyl-L-alanyl-D-glutamate--2,6-diaminopimelate ligase MurE homolog, chloroplastic)
- LOC100776022 (UDP-N-acetylmuramoyl-L-alanyl-D-glutamate--2,6-diaminopimelate ligase MurE homolog, chloroplastic)
- LOC100808262 (UDP-N-acetylglucosamine--N-acetylmuramyl-(pentapeptide) pyrophosphoryl-undecaprenol N-acetylglucosamine transferase)
- LOC100775955 (uncharacterized LOC100775955)
- LOC100819595 (uncharacterized LOC100819595)
- LOC100782986 (phospho-N-acetylmuramoyl-pentapeptide-transferase homolog)
- glyma.08g049500
- LOC100811886 (phospho-N-acetylmuramoyl-pentapeptide-transferase homolog)

MapMan bin: Cell division > plastid division
Identifier: 13.5
Parent bin: Cell division
Child terms with annotated genes: Cell division > plastid division > contractile complex (16); Cell division > plastid division > spatial regulation (10); Cell division > plastid division > thylakoid organisation (22); Cell division > plastid division > plastid separation (6); Cell division > plastid division > plastidic peptidoglycan system (8)
